A KEGG organism pathway
Organism: Candidatus Methanospirare jalkutatii (Prokaryotes > Archaea > Methanobacteriota > Methanospirare)
The steps and any description are KEGG's general ones. This genome's genes are matched to them by orthology.
Only part of this genome's gene assignments is listed here.

[Genes]
ftsY (N2V74_00345): fused signal recognition particle receptor [K03110]
ftsY (N2V74_05510): fused signal recognition particle receptor [K03110]

The pathway described above: Bacterial secretion system - Candidatus Methanospirare jalkutatii
KEGG pathway mjk03070
Class: Environmental Information Processing > Membrane transport
